S-adenosyl-L-methionine cycle II

Organism: Solanum melongena
Source: EggplantCyc enzyme list, placed on PMN pathways by enzyme name (computationally predicted pathway/genome database)

Reactions in order:
1. ATP + L-methionine + H2O => S-adenosyl-L-methionine + phosphate + diphosphate (EC 2.5.1.6; S-ADENMETSYN-RXN)
   enzyme: methionine adenosyltransferase, encoded by SME2.5_21622.1_G00001.1, SME2.5_25153.1_G00002.1, SME2.5_00187.1_G00013.1, SME2.5_07249.1_G00002.1, SME2.5_07301.1_G00003.1, SME2.5_00004.1_G00028.1
   follows step 4
2. S-adenosyl-L-methionine + a demethylated methyl acceptor => S-adenosyl-L-homocysteine + a methylated methyl acceptor + H+ (EC 2.1.1; RXN-7605)
   no enzyme is linked to this step in the database
3. S-adenosyl-L-homocysteine + H2O => L-homocysteine + adenosine (EC 3.3.1.1; ADENOSYLHOMOCYSTEINASE-RXN)
   enzyme: adenosylhomocysteinase, encoded by SME2.5_00625.1_G00009.1, SME2.5_09846.1_G00004.1
4. 5-methyltetrahydropteroyl tri-L-glutamate + L-homocysteine => tetrahydropteroyl tri-L-glutamate + L-methionine (EC 2.1.1.14; HOMOCYSMET-RXN)
   enzyme: cobalamin-independent homocysteine transmethylase, encoded by SME2.5_00097.1_G00005.1, SME2.5_22199.1_G00001.1, SME2.5_29839.1_G00001.1, SME2.5_10884.1_G00005.1

Genes (12): SME2.5_21622.1_G00001.1, SME2.5_25153.1_G00002.1, SME2.5_00187.1_G00013.1, SME2.5_07249.1_G00002.1, SME2.5_07301.1_G00003.1, SME2.5_00004.1_G00028.1, SME2.5_00625.1_G00009.1, SME2.5_09846.1_G00004.1, SME2.5_00097.1_G00005.1, SME2.5_22199.1_G00001.1, SME2.5_29839.1_G00001.1, SME2.5_10884.1_G00005.1

Identifier: PWY-5041
Synonyms: activated methyl cycle; SAM cycle
Pathway class: S-adenosyl-L-methionine Biosynthesis
Evidence in the reference record: computational

Summary (from the reference record of this pathway):
About 20% of methionine is used as a building block of proteins, and the rest of the methionine pool is converted to S-adenosyl-L-methionine (SAM) which is a methyl donor used for many cellular transmethylation reactions. Utilization of the methyl group of SAM is coupled by recycling of the homocysteinyl moiety and regeneration of methionine via the S-adenosyl-L-methionine cycle II (SAM cycle), also known as the activated methyl cycle. Within the SAM cycle, upon donating the methyl group, SAM is converted to S-adenosyl-L-homocysteine (SAH). SAH is then hydrolyzed to homocysteine by SAH hydrolase. The SAH hydrolase reaction is reversible and the equilibrium favors the synthesis of SAH not the hydrolysis of SAH. Thus removal of the hydrolysis products, homocysteine and adenosine, is critical to continual the SAM cycle, which is achieved by metabolizing homocysteine to methione via methione synthase. SAM is then regenerated from methionine to finish the cycle. The pathway is believed to occur universally in many organisms and is located in the cytosol[PMID 15024005]. The SAM cycle was shown to operate in young tea leaves where caffeine biosynthesis also occurs. The methyl group donated by SAM and the adenosine released from SAH were both incorporated to caffeine [PMID 11418110]. The methyl group is used in the three N-methylation steps of caffeine biosynthesis, whereas adenosine is one of the sources of the purine ring of caffeine.
